(R)-pantothenate biosynthesis in Massilia eurypsychrophila

Class: Cofactor biosynthesis. Proteins placed by automatic annotation (unreviewed entries).

Sub-pathway: (R)-pantoate from 3-methyl-2-oxobutanoate
Step 1 of 2: 3-methyl-2-oxobutanoate hydroxymethyltransferase (EC 2.1.2.11). Genes: panB (CR105_04565, A0A2G8TJX4)
  (6R)-5,10-methylene-5,6,7,8-tetrahydrofolate + 3-methyl-2-oxobutanoate + H2O = 2-dehydropantoate + (6S)-5,6,7,8-tetrahydrofolate [RHEA:11824]
Step 2 of 2: 2-dehydropantoate 2-reductase (EC 1.1.1.169). Genes: CR105_06785 (A0A2G8TI95)
  (R)-pantoate + NADP(+) = 2-dehydropantoate + NADPH + H(+) [RHEA:16233]

Sub-pathway: (R)-pantothenate from (R)-pantoate and beta-alanine
Step 1 of 1: pantoate--beta-alanine ligase (AMP-forming) (EC 6.3.2.1). Genes: panC (CR105_05710, A0A2G8THR8)
  (R)-pantoate + beta-alanine + ATP = (R)-pantothenate + AMP + diphosphate + H(+) [RHEA:10912]
